Penicillin and cephalosporin biosynthesis - Haliscomenobacter hydrossis
KEGG pathway hhy00311
Organism: Haliscomenobacter hydrossis (Prokaryotes > Bacteria > Bacteroidota > Haliscomenobacter)
Genes are placed on KEGG's reference pathway by orthology. The organism may not use every step.
Class: Metabolism > Biosynthesis of other secondary metabolites

Reactions
* Cephalosporin C => Deacetylcephalosporin C. Cephalosporin C + H2O <=> Deacetylcephalosporin C + Acetate (R03062, EC 3.1.1.41). Catalysed by cephalosporin-C deacetylase: Halhy_0620.
* Penicillin => 6-Aminopenicillanate. Penicillin + H2O <=> Carboxylate + 6-Aminopenicillanate (R02170, EC 3.5.1.11). Catalysed by penicillin G amidase: Halhy_6486, Halhy_6351.
